AGORA2 Alcaligenes faecalis NBIB 017: Transport, periplasmatic (part 1 of 2)
Organism: Alcaligenes faecalis NBIB 017
283 reactions.

- meso-2,6-Diaminoheptanedioate [extracellular space] <=> meso-2,6-Diaminoheptanedioate [periplasm]. meso-2,6-Diaminoheptanedioate diffusion extracellular to periplasm, no gene assigned.
- meso-2,6-Diaminoheptanedioate [periplasm] + H+ [periplasm] <=> meso-2,6-Diaminoheptanedioate [cytosol] + H+ [cytosol]. meso-2,6-Diaminoheptanedioate transport via proton symport, reversible, periplasmatic, no gene assigned.
- 2-Hydroxyphenylacetate [extracellular space] <=> 2-Hydroxyphenylacetate [periplasm]. 2-Hydroxyphenylacetate diffusion extracellular to periplasm, no gene assigned.
- 2-Hydroxyphenylacetate [periplasm] + H+ [periplasm] <=> 2-Hydroxyphenylacetate [cytosol] + H+ [cytosol]. 2-Hydroxyphenylacetate transport in via proton symport reversible, periplasmatic, no gene assigned.
- 4-Aminobenzoate [extracellular space] <=> 4-Aminobenzoate [periplasm]. 4-Aminobenzoate diffusion extracellular to periplasm, no gene assigned.
- Acetoacetate [extracellular space] <=> Acetoacetate [periplasm]. acetoacetate diffusion extracellular to periplasm, no gene assigned.
- Acetoacetate [periplasm] + H+ [periplasm] <=> Acetoacetate [cytosol] + H+ [cytosol]. Acetoacetate Transport via Proton Symport, periplasmatic, no gene assigned.
- N-acetyl-D-glucosamine [extracellular space] <=> N-acetyl-D-glucosamine [periplasm]. N-acetyl-D-glucosamine diffusion extracellular to periplasm, no gene assigned.
- N-acetyl-D-glucosamine [periplasm] + Phosphoenolpyruvate [cytosol] => N-acetyl-D-glucosamine 6-phosphate(2-) [cytosol] + Pyruvate [cytosol]. N-Acetyl-D-glucosamine transport via PEP:Pyr PTS, periplasmatic, no gene assigned.
- Acetate [extracellular space] <=> Acetate [periplasm]. acetate diffusion extracellular to periplasm, no gene assigned.
- Acetate [periplasm] <=> Acetate [cytosol]. acetate transporter, periplasmatic, no gene assigned.
- Adenine [extracellular space] <=> Adenine [periplasm]. Adenine diffusion extracellular to periplasm, no gene assigned.
- Adenosine [extracellular space] <=> Adenosine [periplasm]. Adenosine diffusion extracellular to periplasm, no gene assigned.
- Adenosine [periplasm] + H+ [periplasm] <=> Adenosine [cytosol] + H+ [cytosol]. Adenosine Transport Cnt3, periplasmatic, no gene assigned.
- Adenosylcobalamin [extracellular space] <=> Adenosylcobalamin [periplasm]. Adenosylcobalamin diffusion extracellular to periplasm, no gene assigned.
- Adenosylcobalamin [periplasm] + ATP [cytosol] + H2O [cytosol] => Adenosylcobalamin [cytosol] + ADP [cytosol] + H+ [cytosol] + phosphate [cytosol]. Adenosylcobalamin transport via ABC system, periplasmatic, no gene assigned.
- L-alanyl-L-aspartate [extracellular space] <=> L-alanyl-L-aspartate [periplasm]. L-alanyl-L-aspartate diffusion extracellular to periplasm, no gene assigned.
- L-alanyl-L-aspartate [periplasm] + ATP [cytosol] + H2O [cytosol] => ADP [cytosol] + L-alanyl-L-aspartate [cytosol] + H+ [cytosol] + phosphate [cytosol]. L-alanyl-L-aspartate transport via ABC system, periplasmatic, no gene assigned.
- L-alanyl-L-glutamine [extracellular space] <=> L-alanyl-L-glutamine [periplasm]. L-alanyl-L-glutamine diffusion extracellular to periplasm, no gene assigned.
- L-alanyl-L-glutamine [periplasm] + ATP [cytosol] + H2O [cytosol] => ADP [cytosol] + L-alanyl-L-glutamine [cytosol] + H+ [cytosol] + phosphate [cytosol]. L-alanyl-L-glutamine transport via ABC system, periplasmatic, no gene assigned.
- L-alanyl-L-glutamate [extracellular space] <=> L-alanyl-L-glutamate [periplasm]. L-alanyl-L-glutamate diffusion extracellular to periplasm, no gene assigned.
- L-alanyl-L-glutamate [periplasm] + ATP [cytosol] + H2O [cytosol] => ADP [cytosol] + L-alanyl-L-glutamate [cytosol] + H+ [cytosol] + phosphate [cytosol]. L-alanyl-L-glutamate transport via ABC system, periplasmatic, no gene assigned.
- L-alanylglycine [extracellular space] <=> L-alanylglycine [periplasm]. L-alanylglycine diffusion extracellular to periplasm, no gene assigned.
- L-alanylglycine [periplasm] + ATP [cytosol] + H2O [cytosol] => ADP [cytosol] + L-alanylglycine [cytosol] + H+ [cytosol] + phosphate [cytosol]. L-alanylglycine transport via ABC system, periplasmatic, no gene assigned.
- L-alanyl-L-histidine [extracellular space] <=> L-alanyl-L-histidine [periplasm]. L-alanyl-L-histidine diffusion extracellular to periplasm, no gene assigned.
- L-alanyl-L-histidine [periplasm] + ATP [cytosol] + H2O [cytosol] => ADP [cytosol] + L-alanyl-L-histidine [cytosol] + H+ [cytosol] + phosphate [cytosol]. L-alanyl-L-histidine transport via ABC system, periplasmatic, no gene assigned.
- L-alanyl-L-leucine [extracellular space] <=> L-alanyl-L-leucine [periplasm]. L-alanyl-L-leucine diffusion extracellular to periplasm, no gene assigned.
- L-alanyl-L-leucine [periplasm] + ATP [cytosol] + H2O [cytosol] => ADP [cytosol] + L-alanyl-L-leucine [cytosol] + H+ [cytosol] + phosphate [cytosol]. L-alanyl-L-leucine transport via ABC system, periplasmatic, no gene assigned.
- L-alanyl-L-threonine [extracellular space] <=> L-alanyl-L-threonine [periplasm]. L-alanyl-L-threonine diffusion extracellular to periplasm, no gene assigned.
- L-alanyl-L-threonine [periplasm] + ATP [cytosol] + H2O [cytosol] => ADP [cytosol] + L-alanyl-L-threonine [cytosol] + H+ [cytosol] + phosphate [cytosol]. L-alanyl-L-threonine transport via ABC system, periplasmatic, no gene assigned.
- D-alanine [extracellular space] <=> D-alanine [periplasm]. D-alanine diffusion extracellular to periplasm, no gene assigned.
- D-alanine [periplasm] + H+ [periplasm] <=> D-alanine [cytosol] + H+ [cytosol]. D-Alanine Transport via Proton Symport, periplasmatic, no gene assigned.
- L-alanine [extracellular space] <=> L-alanine [periplasm]. L-alanine diffusion extracellular to periplasm, no gene assigned.
- L-alanine [periplasm] + H+ [periplasm] <=> L-alanine [cytosol] + H+ [cytosol]. L-Alanine Reversible Transport via Proton Symport, periplasmatic, no gene assigned.
- Arbutin [extracellular space] <=> Arbutin [periplasm]. Arbutin diffusion extracellular to periplasm, no gene assigned.
- Arbutin [periplasm] + Phosphoenolpyruvate [cytosol] => Arbutin 6-phosphate [cytosol] + Pyruvate [cytosol]. arbutin transport via PEP:Pyr PTS, periplasmatic, no gene assigned.
- arsenite [extracellular space] <=> arsenite [periplasm]. arsenite diffusion extracellular to periplasm, no gene assigned.
- arsenite [periplasm] <=> arsenite [cytosol]. arsenite transport via diffusion, periplasmatic, no gene assigned.
- arsenate [extracellular space] <=> arsenate [periplasm]. arsenate diffusion extracellular to periplasm, no gene assigned.
- arsenate [periplasm] <=> arsenate [cytosol]. Arsenate transport via permease, periplasmatic, no gene assigned.
- L-aspartate [extracellular space] <=> L-aspartate [periplasm]. L-aspartate diffusion extracellular to periplasm, no gene assigned.
- L-aspartate [periplasm] + ATP [cytosol] + H2O [cytosol] => ADP [cytosol] + L-aspartate [cytosol] + H+ [cytosol] + phosphate [cytosol]. L-aspartate transport via ABC system, periplasmatic (EC 3.6.3.21), no gene assigned.
- L-aspartate [periplasm] + H+ [periplasm] <=> L-aspartate [cytosol] + H+ [cytosol]. L-aspartate reversible transport via proton symport, periplasmatic, no gene assigned.
- (R)-3-hydroxybutyrate [extracellular space] <=> (R)-3-hydroxybutyrate [periplasm]. (R)-3-hydroxybutyrate diffusion extracellular to periplasm, no gene assigned.
- (R)-3-hydroxybutyrate [periplasm] <=> (R)-3-hydroxybutyrate [cytosol]. Transport of (R)-3-hydroxybutanoate [extraorganism-cytosol](passive), periplasmatic, no gene assigned.
- butanesulfonate [extracellular space] <=> butanesulfonate [periplasm]. butanesulfonate diffusion extracellular to periplasm, no gene assigned.
- ATP [cytosol] + butanesulfonate [periplasm] + H2O [cytosol] => ADP [cytosol] + butanesulfonate [cytosol] + H+ [cytosol] + phosphate [cytosol]. butanesulfonate transport via ABC system, periplasmatic, no gene assigned.
- Butyrate [extracellular space] <=> Butyrate [periplasm]. butyrate diffusion extracellular to periplasm, no gene assigned.
- Butyrate [periplasm] + H+ [periplasm] <=> Butyrate [cytosol] + H+ [cytosol]. Butyrate Transport via Proton Symport, Reversible, periplasmatic, no gene assigned.
- Benzamide [periplasm] + H+ [periplasm] <=> Benzamide [cytosol] + H+ [cytosol]. Benzamide transport via proton symport, periplasm, no gene assigned.
- benzoate [cytosol] => benzoate [periplasm]. beta-glucuronidase reaction product export Benzoate, periplasmatic, no gene assigned.
- benzoate [extracellular space] <=> benzoate [periplasm]. benzoate diffusion extracellular to periplasm, no gene assigned.
- calcium(2+) [extracellular space] <=> calcium(2+) [periplasm]. calcium(2+) diffusion extracellular to periplasm (EC 3.6.3.8), no gene assigned.
- calcium(2+) [periplasm] + H+ [cytosol] => calcium(2+) [cytosol] + H+ [periplasm]. Calcium transport via proton antiport, irreversible, periplasmatic, no gene assigned.
- Cob(I)alamin [extracellular space] <=> Cob(I)alamin [periplasm]. Cob(I)alamin diffusion extracellular to periplasm, no gene assigned.
- ATP [cytosol] + Cob(I)alamin [periplasm] + H2O [cytosol] => ADP [cytosol] + Cob(I)alamin [cytosol] + H+ [cytosol] + phosphate [cytosol]. Cob(1)alamin transport via ABC system, periplasmatic (EC 3.6.3.33), no gene assigned.
- Cob(II)alamin [extracellular space] <=> Cob(II)alamin [periplasm]. Cob(II)alamin diffusion extracellular to periplasm, no gene assigned.
- ATP [cytosol] + Cob(II)alamin [periplasm] + H2O [cytosol] => ADP [cytosol] + Cob(II)alamin [cytosol] + H+ [cytosol] + phosphate [cytosol]. Cob(II)alamin transport via ABC system, periplasmatic, no gene assigned.
- ATP [cytosol] + Cadmium [cytosol] + H2O [cytosol] => ADP [cytosol] + Cadmium [periplasm] + H+ [cytosol] + phosphate [cytosol]. cadmium transport out via ABC system, periplasmatic, no gene assigned.
- Cadmium [extracellular space] <=> Cadmium [periplasm]. Cadmium diffusion extracellular to periplasm, no gene assigned.
- L-cysteinylglycine [extracellular space] <=> L-cysteinylglycine [periplasm]. L-cysteinylglycine diffusion extracellular to periplasm, no gene assigned.
- ATP [cytosol] + L-cysteinylglycine [periplasm] + H2O [cytosol] => ADP [cytosol] + L-cysteinylglycine [cytosol] + H+ [cytosol] + phosphate [cytosol]. L-cysteinylglycine transport via ABC system, periplasmatic, no gene assigned.
- Choline [extracellular space] <=> Choline [periplasm]. Choline diffusion extracellular to periplasm, no gene assigned.
- Choline [periplasm] + H+ [periplasm] <=> Choline [cytosol] + H+ [cytosol]. choline transport via proton symport, reversible, periplasmatic, no gene assigned.
- Citrate [extracellular space] <=> Citrate [periplasm]. Citrate diffusion extracellular to periplasm, no gene assigned.
- Citrate [periplasm] + H+ [periplasm] => Citrate [cytosol] + H+ [cytosol]. citrate transport in via proton symport, periplasmatic, no gene assigned.
- ATP [cytosol] + 2 Citrate [periplasm] + Fe3+ [periplasm] + H2O [cytosol] => ADP [cytosol] + 2 Citrate [cytosol] + Fe3+ [cytosol] + H+ [cytosol] + phosphate [cytosol]. iron (III) dicitrate transport via ABC system, periplasmatic, no gene assigned.
- Chloride [extracellular space] <=> Chloride [periplasm]. Chloride diffusion extracellular to periplasm, no gene assigned.
- Chloride [periplasm] <=> Chloride [cytosol]. Major Facilitator(MFS) TCDB:2.A.1.14.6, periplasmatic, no gene assigned.
- CO2 [extracellular space] <=> CO2 [periplasm]. carbon dioxide diffusion extracellular to periplasm, no gene assigned.
- CO2 [periplasm] <=> CO2 [cytosol]. CO2 Transporter via Diffusion, periplasmatic, no gene assigned.
- Co2+ [extracellular space] <=> Co2+ [periplasm]. Co2+ diffusion extracellular to periplasm, no gene assigned.
- Co2+ [cytosol] <=> Co2+ [periplasm]. cobalt transport in/out via permease (no H+), periplasmatic, no gene assigned.
- Cu2+ [extracellular space] <=> Cu2+ [periplasm]. Cu2+ diffusion extracellular to periplasm, no gene assigned.
- ATP [cytosol] + Cu2+ [periplasm] + H2O [cytosol] => ADP [cytosol] + Cu2+ [cytosol] + H+ [cytosol] + phosphate [cytosol]. Copper transport via ABC system, periplasmatic, no gene assigned.
- ATP [cytosol] + Cu2+ [cytosol] + H2O [cytosol] => ADP [cytosol] + Cu2+ [periplasm] + H+ [cytosol] + phosphate [cytosol]. Copper export via ATPase, periplasmatic, no gene assigned.
- Cyanate [extracellular space] <=> Cyanate [periplasm]. Cyanate diffusion extracellular to periplasm, no gene assigned.
- Cyanate [periplasm] + H+ [periplasm] => Cyanate [cytosol] + H+ [cytosol]. Cyanate transport via proton symport, periplasmatic, no gene assigned.
- L-cysteine [extracellular space] <=> L-cysteine [periplasm]. L-cysteine diffusion extracellular to periplasm, no gene assigned.
- L-cysteine [periplasm] + H+ [periplasm] <=> L-cysteine [cytosol] + H+ [cytosol]. L-cysteine reversible transport via proton symport, periplasmatic, no gene assigned.
- ethanesulfonate [extracellular space] <=> ethanesulfonate [periplasm]. ethanesulfonate diffusion extracellular to periplasm, no gene assigned.
- ATP [cytosol] + ethanesulfonate [periplasm] + H2O [cytosol] => ADP [cytosol] + ethanesulfonate [cytosol] + H+ [cytosol] + phosphate [cytosol]. ethanesulfonate transport via ABC system, periplasmatic, no gene assigned.
- Fe2+ [extracellular space] <=> Fe2+ [periplasm]. Fe2+ diffusion extracellular to periplasm, no gene assigned.
- ATP [cytosol] + Fe2+ [periplasm] + H2O [cytosol] => ADP [cytosol] + Fe2+ [cytosol] + H+ [cytosol] + phosphate [cytosol]. iron (II) transport via ABC system, periplasmatic, no gene assigned.
- Fe3+ [extracellular space] <=> Fe3+ [periplasm]. Fe3+ diffusion extracellular to periplasm, no gene assigned.
- ATP [cytosol] + Fe3+ [periplasm] + H2O [cytosol] => ADP [cytosol] + Fe3+ [cytosol] + H+ [cytosol] + phosphate [cytosol]. iron (III) transport via ABC system, periplasmatic (EC 3.6.3.30), no gene assigned.
- Ferrichrome [extracellular space] <=> Ferrichrome [periplasm]. Ferrichrome diffusion extracellular to periplasm, no gene assigned.
- ATP [cytosol] + Ferrichrome [periplasm] + H2O [cytosol] => ADP [cytosol] + Ferrichrome [cytosol] + H+ [cytosol] + phosphate [cytosol]. Ferrichrome transport via ABC module, periplasmatic (EC 3.6.3.34), no gene assigned.
- Folate [extracellular space] <=> Folate [periplasm]. Folate diffusion extracellular to periplasm, no gene assigned.
- Folate [periplasm] + H+ [periplasm] <=> Folate [cytosol] + H+ [cytosol]. FOLt, periplasmatic, no gene assigned.
- Formate [extracellular space] <=> Formate [periplasm]. Formate diffusion extracellular to periplasm, no gene assigned.
- Formate [periplasm] <=> Formate [cytosol]. formate transport via diffusion, periplasmatic, no gene assigned.
- D-Fructose [extracellular space] <=> D-Fructose [periplasm]. D-Fructose diffusion extracellular to periplasm, no gene assigned.
- D-Fructose [periplasm] + Phosphoenolpyruvate [cytosol] => D-Fructose 1-phosphate [cytosol] + Pyruvate [cytosol]. D-fructose transport via PEP:Pyr PTS, periplasmatic, no gene assigned.
- Fumarate [extracellular space] <=> Fumarate [periplasm]. Fumarate diffusion extracellular to periplasm, no gene assigned.
- Fumarate [periplasm] + H+ [periplasm] => Fumarate [cytosol] + H+ [cytosol]. fumarate irreversible transport via symport, periplasmatic, no gene assigned.
- galactitol [extracellular space] <=> galactitol [periplasm]. galactitol diffusion extracellular to periplasm, no gene assigned.
- galactitol [periplasm] + Phosphoenolpyruvate [cytosol] => Galactitol 1-phosphate [cytosol] + Pyruvate [cytosol]. Galactitol transport via PEP:Pyr PTS, periplasmatic, no gene assigned.
- D-Glucosamine [extracellular space] <=> D-Glucosamine [periplasm]. D-Glucosamine diffusion extracellular to periplasm, no gene assigned.
- D-Glucosamine [periplasm] + Phosphoenolpyruvate [cytosol] => D-Glucosamine 6-phosphate [cytosol] + Pyruvate [cytosol]. D-glucosamine transport via PEP:Pyr PTS, periplasmatic, no gene assigned.
- glycolaldehyde [extracellular space] <=> glycolaldehyde [periplasm]. glycolaldehyde diffusion extracellular to periplasm, no gene assigned.
- glycolaldehyde [periplasm] <=> glycolaldehyde [cytosol]. Glycoaldehydye reversible transport, periplasmatic, no gene assigned.
- D-glucose [extracellular space] <=> D-glucose [periplasm]. D-glucose diffusion extracellular to periplasm, no gene assigned.
- D-glucose [periplasm] + Phosphoenolpyruvate [cytosol] => D-Glucose 6-phosphate [cytosol] + Pyruvate [cytosol]. D-glucose transport via PEP:Pyr PTS, periplasmatic, no gene assigned.
- L-glutamine [extracellular space] <=> L-glutamine [periplasm]. L-glutamine diffusion extracellular to periplasm, no gene assigned.
- ATP [cytosol] + L-glutamine [periplasm] + H2O [cytosol] => ADP [cytosol] + L-glutamine [cytosol] + H+ [cytosol] + phosphate [cytosol]. L-glutamine transport via ABC system, periplasmatic (EC 3.6.3.21), no gene assigned.
- L-glutamate [extracellular space] <=> L-glutamate [periplasm]. L-glutamate diffusion extracellular to periplasm, no gene assigned.
- ATP [cytosol] + L-glutamate [periplasm] + H2O [cytosol] => ADP [cytosol] + L-glutamate [cytosol] + H+ [cytosol] + phosphate [cytosol]. L-glutamate transport via ABC system, periplasmatic (EC 3.6.3.21), no gene assigned.
- L-glutamate [periplasm] + H+ [periplasm] <=> L-glutamate [cytosol] + H+ [cytosol]. L-glutamate transport via proton symport, reversible, periplasmatic, no gene assigned.
- L-glutamate [periplasm] + Sodium [periplasm] => L-glutamate [cytosol] + Sodium [cytosol]. Major Facilitator (Mfs) Tcdb:2.A.18.6.3, periplasmatic, no gene assigned.
- Glycyl-L-asparagine [extracellular space] <=> Glycyl-L-asparagine [periplasm]. Glycyl-L-asparagine diffusion extracellular to periplasm, no gene assigned.
- ATP [cytosol] + Glycyl-L-asparagine [periplasm] + H2O [cytosol] => ADP [cytosol] + Glycyl-L-asparagine [cytosol] + H+ [cytosol] + phosphate [cytosol]. Glycyl-L-asparagine transport via ABC system, periplasmatic, no gene assigned.
- Glycyl-L-aspartate [extracellular space] <=> Glycyl-L-aspartate [periplasm]. Glycyl-L-aspartate diffusion extracellular to periplasm, no gene assigned.
- ATP [cytosol] + Glycyl-L-aspartate [periplasm] + H2O [cytosol] => ADP [cytosol] + Glycyl-L-aspartate [cytosol] + H+ [cytosol] + phosphate [cytosol]. Glycyl-L-aspartate transport via ABC system, periplasmatic, no gene assigned.
- glycine betaine [extracellular space] <=> glycine betaine [periplasm]. glycine betaine diffusion extracellular to periplasm, no gene assigned.
- ATP [cytosol] + glycine betaine [periplasm] + H2O [cytosol] => ADP [cytosol] + glycine betaine [cytosol] + H+ [cytosol] + phosphate [cytosol]. Glycine betaine transport via ABC system, periplasmatic, no gene assigned.
- Glycerol 3-phosphate [extracellular space] <=> Glycerol 3-phosphate [periplasm]. Glycerol 3-phosphate diffusion extracellular to periplasm, no gene assigned.
- ATP [cytosol] + Glycerol 3-phosphate [periplasm] + H2O [cytosol] => ADP [cytosol] + Glycerol 3-phosphate [cytosol] + H+ [cytosol] + phosphate [cytosol]. sn-Glycerol 3-phosphate transport via ABC system, periplasmatic (EC 3.6.3.20), no gene assigned.
- Glycerol 3-phosphate [periplasm] + H+ [periplasm] <=> Glycerol 3-phosphate [cytosol] + H+ [cytosol]. glycerol-3-phosphate transport in via proton symport, periplasmatic, no gene assigned.
- Gly-Cys [extracellular space] <=> Gly-Cys [periplasm]. Gly-Cys diffusion extracellular to periplasm, no gene assigned.
- ATP [cytosol] + Gly-Cys [periplasm] + H2O [cytosol] => ADP [cytosol] + Gly-Cys [cytosol] + H+ [cytosol] + phosphate [cytosol]. Gly-Cys ABC transporter, periplasmatic, no gene assigned.
- Glycyl-L-glutamine [extracellular space] <=> Glycyl-L-glutamine [periplasm]. Glycyl-L-glutamine diffusion extracellular to periplasm, no gene assigned.
- ATP [cytosol] + Glycyl-L-glutamine [periplasm] + H2O [cytosol] => ADP [cytosol] + Glycyl-L-glutamine [cytosol] + H+ [cytosol] + phosphate [cytosol]. Glycyl-L-glutamine transport via ABC system, periplasmatic, no gene assigned.
- Glycyl-L-glutamate [extracellular space] <=> Glycyl-L-glutamate [periplasm]. Glycyl-L-glutamate diffusion extracellular to periplasm, no gene assigned.
- ATP [cytosol] + Glycyl-L-glutamate [periplasm] + H2O [cytosol] => ADP [cytosol] + Glycyl-L-glutamate [cytosol] + H+ [cytosol] + phosphate [cytosol]. Glycyl-L-glutamate transport via ABC system, periplasmatic, no gene assigned.
- Glycylleucine [extracellular space] <=> Glycylleucine [periplasm]. Glycylleucine diffusion extracellular to periplasm, no gene assigned.
- Glycylleucine [periplasm] + H+ [periplasm] => Glycylleucine [cytosol] + H+ [cytosol]. Transport of Glycylleucine by the Apical Pept1 Amino Acid Transporters, periplasmatic, no gene assigned.
- Glycyl-L-methionine [extracellular space] <=> Glycyl-L-methionine [periplasm]. Glycyl-L-methionine diffusion extracellular to periplasm, no gene assigned.
- ATP [cytosol] + Glycyl-L-methionine [periplasm] + H2O [cytosol] => ADP [cytosol] + Glycyl-L-methionine [cytosol] + H+ [cytosol] + phosphate [cytosol]. Glycyl-L-methionine transport via ABC system, periplasmatic, no gene assigned.
- Glycylphenylalanine [extracellular space] <=> Glycylphenylalanine [periplasm]. Glycylphenylalanine diffusion extracellular to periplasm, no gene assigned.
- ATP [cytosol] + Glycylphenylalanine [periplasm] + H2O [cytosol] => ADP [cytosol] + Glycylphenylalanine [cytosol] + H+ [cytosol] + phosphate [cytosol]. Glycyl-L-phenylalanine transport via ABC system, periplasmatic, no gene assigned.
- Glycylproline [extracellular space] <=> Glycylproline [periplasm]. Glycylproline diffusion extracellular to periplasm, no gene assigned.
- ATP [cytosol] + Glycylproline [periplasm] + H2O [cytosol] => ADP [cytosol] + Glycylproline [cytosol] + H+ [cytosol] + phosphate [cytosol]. Glycyl-L-proline transport via ABC system, periplasmatic, no gene assigned.
- Glycyl-L-tyrosine [extracellular space] <=> Glycyl-L-tyrosine [periplasm]. Glycyl-L-tyrosine diffusion extracellular to periplasm, no gene assigned.
- ATP [cytosol] + Glycyl-L-tyrosine [periplasm] + H2O [cytosol] => ADP [cytosol] + Glycyl-L-tyrosine [cytosol] + H+ [cytosol] + phosphate [cytosol]. Glycyl-L-tyrosine transport via ABC system, periplasmatic, no gene assigned.
- Glycine [extracellular space] <=> Glycine [periplasm]. Glycine diffusion extracellular to periplasm, no gene assigned.
- Glycine [periplasm] + H+ [periplasm] <=> Glycine [cytosol] + H+ [cytosol]. Glycine Reversible Transport via Proton Symport, periplasmatic, no gene assigned.
- H2O [extracellular space] <=> H2O [periplasm]. Water diffusion extracellular to periplasm, no gene assigned.
- H2O [periplasm] <=> H2O [cytosol]. H2O Transport via Diffusion, periplasmatic, no gene assigned.